Organism: Shewanella oneidensis MR-1
Source: SONE211586Cyc 22.5 (computationally predicted pathway/genome database)

Steps:
1. D-erythrose 4-phosphate + NAD+ + H2O => 4-phospho-D-erythronate + NADH + 2 H+ (EC 1.2.1.72)
   enzyme: D-erythrose-4-phosphate dehydrogenase E4pd, encoded by e4pd (SO_0931); located in cytosol
2. 4-phospho-D-erythronate + NAD+ => H+ + (3R)-3-hydroxy-2-oxo-4 phosphonooxybutanoate + NADH (EC 1.1.1.290)
   enzyme: erythronate-4-phosphate dehydrogenase PdxB, encoded by pdxB (SO_3071); located in cytosol
3. (3R)-3-hydroxy-2-oxo-4 phosphonooxybutanoate + L-glutamate => 4-phospho-hydroxy-L-threonine + 2-oxoglutarate (EC 2.6.1.52)
   enzyme: bifunctional 3-phosphoserine aminotransferase/phosphohydroxythreonine SerC, encoded by serC (SO_2410); located in cytosol
4. 4-phospho-hydroxy-L-threonine + NAD+ <=> (2S)-2-amino-3-oxo-4-phosphonooxybutanoate + NADH + H+ (EC 1.1.1.262)
   enzyme: 4-hydroxy-L-threonine phosphate dehydrogenase PdxA, encoded by pdxA (SO_3638); located in cytosol
5. (2S)-2-amino-3-oxo-4-phosphonooxybutanoate + H+ => 3-amino-1-hydroxyacetone 1-phosphate + CO2 (spontaneous)
   part of the overall reaction 4-phospho-hydroxy-L-threonine + NAD+ => 3-amino-1-hydroxyacetone 1-phosphate + CO2 + NADH
   enzyme: 4-hydroxy-L-threonine phosphate dehydrogenase PdxA, encoded by pdxA (SO_3638); located in cytosol
6. H+ + pyruvate + D-glyceraldehyde 3-phosphate => 1-deoxy-D-xylulose 5-phosphate + CO2 (EC 2.2.1.7)
   enzyme: 1-deoxy-D-xylulose-5-phosphate synthase Dxs, encoded by dxs (SO_1525); located in cytosol
7. 1-deoxy-D-xylulose 5-phosphate + 3-amino-1-hydroxyacetone 1-phosphate => H+ + pyridoxine 5'-phosphate + phosphate + 2 H2O (EC 2.6.99.2)
   enzyme: pyridoxal phosphate synthase PdxJ, encoded by pdxJ (SO_1351); located in cytosol
   follows step 5
8. oxygen + pyridoxine 5'-phosphate => hydrogen peroxide + pyridoxal 5'-phosphate (EC 1.4.3.5)
   enzyme: pyridoxamine-phosphate oxidase PdxH, encoded by pdxH (SO_2895); located in cytosol

Genes (7): e4pd, pdxB, serC, pdxA, dxs, pdxJ, pdxH

Pathway name: pyridoxal 5'-phosphate biosynthesis I

Identifier: PYRIDOXSYN-PWY
Synonyms: vitamin B6 biosynthesis
Pathway class: Vitamin B6 Biosynthesis
Evidence: computational
